Coenzyme A biosynthesis in Bifidobacterium scaligerum

Class: Cofactor biosynthesis. Proteins placed by automatic annotation (unreviewed entries).

Sub-pathway: CoA from (R)-pantothenate
Step 1 of 5: pantothenate kinase (EC 2.7.1.33). Genes: coaX (CUU80_07850, A0A2M9HPY1)
  (R)-pantothenate + ATP = (R)-4'-phosphopantothenate + ADP + H(+) [RHEA:16373]
Step 4 of 5: pantetheine-phosphate adenylyltransferase (EC 2.7.7.3). Genes: coaD (CUU80_08855, A0A2M9HP00)
  (R)-4'-phosphopantetheine + ATP + H(+) = 3'-dephospho-CoA + diphosphate [RHEA:19801]
Step 5 of 5: dephospho-CoA kinase (EC 2.7.1.24). Genes: coaE (CUU80_03465, A0A2M9HQP7)
  3'-dephospho-CoA + ATP = ADP + CoA + H(+) [RHEA:18245]
